Organism: Microvirga guangxiensis. Proteins placed by automatic annotation (unreviewed entries).

Member: fructose-bisphosphate aldolase (EC 4.1.2.13). Genes: SAMN02927923_03573 (A0A1G5KTD8)
  beta-D-fructose 1,6-bisphosphate = D-glyceraldehyde 3-phosphate + dihydroxyacetone phosphate [RHEA:14729]

Pathway: Calvin cycle (carbohydrate biosynthesis) in Microvirga guangxiensis.
